L-lysine degradation via saccharopine pathway in Celeribacter neptunius

Class: Amino-acid degradation. Proteins placed by automatic annotation (unreviewed entries).

Sub-pathway: glutaryl-CoA from L-lysine
Step 6 of 6: dihydrolipoyllysine-residue succinyltransferase (EC 2.3.1.61). Genes: SAMN04487991_1878 (A0A1I3QLJ6)
  N(6)-[(R)-dihydrolipoyl]-L-lysyl-[protein] + succinyl-CoA = N(6)-[(R)-S(8)-succinyldihydrolipoyl]-L-lysyl-[protein] + CoA [RHEA:15213]
